UDP-alpha-D-glucuronate biosynthesis in Microvirga lupini

Class: Nucleotide-sugar biosynthesis. Proteins placed by automatic annotation (unreviewed entries).

Sub-pathway: UDP-alpha-D-glucuronate from UDP-alpha-D-glucose
Step 1 of 1: UDP-glucose 6-dehydrogenase (EC 1.1.1.22). Genes: FHR70_001726 (A0A7W4VK48), FHR70_000823 (A0A7W4YW98)
  UDP-alpha-D-glucose + 2 NAD(+) + H2O = UDP-alpha-D-glucuronate + 2 NADH + 3 H(+) [RHEA:23596]
